Organism: Prunus avium
Source: SweetcherryCyc enzyme list, placed on PMN pathways by enzyme name (computationally predicted pathway/genome database)

Reaction steps:
1. a (1→4)-β-D-xylan + n H2O => n (1->4)-β-D-xylan oligosaccharide (EC 3.2.1.8)
   enzyme: endo-1,4-beta-xylanase, encoded by PAV_SC0001009.1_G240.1.MK, PAV_SC0001009.1_G290.1.MK, PAV_SC0001168.1_G030.1.BR, PAV_SC0000373.1_G240.1.MK, PAV_SC0000431.1_G310.1.BR, PAV_SC0000500.1_G530.1.BR, PAV_CO4089959.1_G020.1.MK, PAV_CO4089959.1_G030.1.MK, PAV_SC0004290.1_G300.1.MK
2. a (1->4)-β-D-xylan oligosaccharide + n H2O => n β-D-xylopyranose (EC 3.2.1.37)
   no enzyme is linked to this step in the database

Genes (9): PAV_SC0001009.1_G240.1.MK, PAV_SC0001009.1_G290.1.MK, PAV_SC0001168.1_G030.1.BR, PAV_SC0000373.1_G240.1.MK, PAV_SC0000431.1_G310.1.BR, PAV_SC0000500.1_G530.1.BR, PAV_CO4089959.1_G020.1.MK, PAV_CO4089959.1_G030.1.MK, PAV_SC0004290.1_G300.1.MK

Pathway name: (1,4)-β-D-xylan degradation

Identifier: PWY-6717
Pathway class: Glycan Degradation; Xylan Degradation
Evidence in the reference record: computational

Summary (from the reference record of this pathway):
Xylan is found in the cell walls of plants and some green and red algae, and is the major constituent of hemicellulose. By far the more common type of xylan is a (1→4)-β-D-xylan, a linear polymer of β-D-xylopyranose residues linked by (1→4) glycosidic bonds. This polysaccharide backbone is often decorated by additional sugars, forming complex polymers such as arabinoxylan and glucuronoxylan. Arabinoxylans have been identified in wheat, rye, barley, oat, rice, sorghum, as well as in some other plants: pangola grass, bamboo shoots and rye grass. Glucuronoxylans and glucuronoarabinoxylans are located mainly in the secondary wall and function as an adhesive by forming covalent and non-covalent bonds with lignin, cellulose and other polymers essential to the integrity of the cell wall. Angiosperm (hardwood) glucuronoxylans also have a high rate of substitution (70–80%) by acetyl groups, at position 2 and/or 3 of the β-D-xylopyranosyl The degradation of cell wall is immensely important in industrial production as a supplement in animal feed, food and beverages, textiles, bleaching and production of biofuels. The main enzymes involved in xylan degradation are the xylanases. These enzymes are produced mainly by microorganisms that break down plant cell walls, but are also present in marine algae, protozoans, crustaceans, insects, snails and seeds of land plants [PMID 9118232]. The principle source of xylanases for the industry are filamentous fungi, since they secrete these enzymes into the medium and their xylanase levels are very high [PMID 15944805]. In recent years there has been a focus on xylanases from extremophiles that can withstand high temperatures and extreme pH found during industrial processes [PMID 21120468]. Due to the complex structure of xylan polymers, degradation requires a number of different types of enzymes working in tandem. These include endoxylanases (EC 3.2.1.8, endo-1,4-β-xylanase; EC 3.2.1.136, glucuronoarabinoxylan endo-1,4-β-xylanase), β-xylosidases (EC 3.2.1.156, oligosaccharide reducing-end xylanase; EC 3.2.1.37, xylan 1,4-β-xylosidase), ferulate esterases (EC 3.1.1.73), acetylxylan esterases (EC 3.1.1.72), α-glucuronidases (EC 3.2.1.139), arabinases (EC 3.2.1.99 and arabinofuranosidases (EC 3.2.1.55).
